L-histidine biosynthesis in Marichromatium purpuratum 984

Class: Amino-acid biosynthesis. Proteins placed by automatic annotation (unreviewed entries).

Sub-pathway: L-histidine from 5-phospho-alpha-D-ribose 1-diphosphate
Step 1 of 9: ATP phosphoribosyltransferase (EC 2.4.2.17). Genes: hisG (MARPU_01750, W0DZN4)
  1-(5-phospho-beta-D-ribosyl)-ATP + diphosphate = 5-phospho-alpha-D-ribose 1-diphosphate + ATP [RHEA:18473]
Step 2 of 9: phosphoribosyl-ATP diphosphatase (EC 3.6.1.31). Genes: hisE (MARPU_00345, W0E032)
  1-(5-phospho-beta-D-ribosyl)-ATP + H2O = 1-(5-phospho-beta-D-ribosyl)-5'-AMP + diphosphate + H(+) [RHEA:22828]
Step 3 of 9: phosphoribosyl-AMP cyclohydrolase (EC 3.5.4.19); phosphoribosyl-ATP diphosphatase (EC 3.6.1.31). Genes: hisI (MARPU_00340, W0DV40)
  1-(5-phospho-beta-D-ribosyl)-5'-AMP + H2O = 1-(5-phospho-beta-D-ribosyl)-5-[(5-phospho-beta-D-ribosylamino)methylideneamino]imidazole-4-carboxamide [RHEA:20049]
  1-(5-phospho-beta-D-ribosyl)-ATP + H2O = 1-(5-phospho-beta-D-ribosyl)-5'-AMP + diphosphate + H(+) [RHEA:22828]
Step 4 of 9: 1-(5-phosphoribosyl)-5-[(5-phosphoribosylamino)methylideneamino]imidazole-4-carboxamide isomerase (EC 5.3.1.16). Genes: hisA (MARPU_00335, W0DZQ1)
  1-(5-phospho-beta-D-ribosyl)-5-[(5-phospho-beta-D-ribosylamino)methylideneamino]imidazole-4-carboxamide = 5-[(5-phospho-1-deoxy-D-ribulos-1-ylimino)methylamino]-1-(5-phospho-beta-D-ribosyl)imidazole-4-carboxamide [RHEA:15469]
Step 5 of 9: imidazole glycerol-phosphate synthase (EC 4.3.2.10); glutaminase (EC 3.5.1.2). Genes: hisH (MARPU_10750, W0E502)
  5-[(5-phospho-1-deoxy-D-ribulos-1-ylimino)methylamino]-1-(5-phospho-beta-D-ribosyl)imidazole-4-carboxamide + L-glutamine = D-erythro-1-(imidazol-4-yl)glycerol 3-phosphate + 5-amino-1-(5-phospho-beta-D-ribosyl)imidazole-4-carboxamide + L-glutamate + H(+) [RHEA:24793]
  L-glutamine + H2O = L-glutamate + NH4(+) [RHEA:15889]
Step 6 of 9: imidazoleglycerol-phosphate dehydratase (EC 4.2.1.19). Genes: hisB (MARPU_00330, W0DYW2)
  D-erythro-1-(imidazol-4-yl)glycerol 3-phosphate = 3-(imidazol-4-yl)-2-oxopropyl phosphate + H2O [RHEA:11040]
Step 7 of 9: histidinol-phosphate transaminase (EC 2.6.1.9). Genes: hisC (MARPU_01760, W0DVX5), hisC (MARPU_04655, W0DXT5), hisC (MARPU_08350, W0E2Z2)
  L-histidinol phosphate + 2-oxoglutarate = 3-(imidazol-4-yl)-2-oxopropyl phosphate + L-glutamate [RHEA:23744]
Step 9 of 9: histidinol dehydrogenase (EC 1.1.1.23). Genes: hisD (MARPU_01755, W0E0I3)
  L-histidinol + 2 NAD(+) + H2O = L-histidine + 2 NADH + 3 H(+) [RHEA:20641]

Not placed at a step:
Other members. Genes: hisZ (MARPU_07625, W0E3T9)
